Organism: Bacteroides coprocola
Category: Metabolite Pathway / Metabolic
Propagated by homology from SMP0001910

Description
Curcumin is metabolized by being reduced through a NADPH dependent curcumin reductase resulting in a dihydrocurcumin. This compound is then reduced again through a NADPH-dependent dihydrocurcumin reductase resulting in a tetrahydrocurcumin. It is not know yet how this compound enters E.coli

Compounds and other labels in the diagram
Curcumin; Dihydrocurcumin; Hydrogen Ion; NADP; NADPH; Tetrahydrocurcumin

Pathway: Curcumin Degradation (SMP0473065, PW493984)